A KEGG organism pathway
Organism: Streptomyces chengbuensis (Prokaryotes > Bacteria > Actinomycetota > Streptomyces)
Genes are placed on KEGG's reference pathway by orthology. The organism may not use every step.

[Reaction sequence 1]
1) L-Aspartate => 4-Phospho-L-aspartate. ATP + L-Aspartate <=> ADP + 4-Phospho-L-aspartate (R00480, EC 2.7.2.4). Catalysed by aspartate kinase: QRN89_18955.
2) 4-Phospho-L-aspartate => L-Aspartate 4-semialdehyde. L-Aspartate 4-semialdehyde + Orthophosphate + NADP+ <=> 4-Phospho-L-aspartate + NADPH + H+ (R02291, EC 1.2.1.11). Catalysed by aspartate-semialdehyde dehydrogenase: QRN89_11880, QRN89_18960.
3) L-Aspartate 4-semialdehyde <=> L-Homoserine. L-Homoserine + NAD+ <=> L-Aspartate 4-semialdehyde + NADH + H+ (R01773, EC 1.1.1.3). Catalysed by homoserine dehydrogenase: QRN89_23820. Alternatively: L-Homoserine + NADP+ <=> L-Aspartate 4-semialdehyde + NADPH + H+ (R01775, EC 1.1.1.3). Catalysed by homoserine dehydrogenase: QRN89_23820.
4) L-Homoserine => O-Phospho-L-homoserine. ATP + L-Homoserine <=> ADP + O-Phospho-L-homoserine (R01771, EC 2.7.1.39). Catalysed by homoserine kinase: thrB (QRN89_23830).
5) O-Phospho-L-homoserine => L-Threonine. O-Phospho-L-homoserine + H2O <=> L-Threonine + Orthophosphate (R01466, EC 4.2.3.1). Catalysed by threonine synthase: thrC (QRN89_15880), QRN89_22390, thrC (QRN89_23825).

[Reaction sequence 2]
1) L-Aspartate => 4-Phospho-L-aspartate. Reaction R00480 (QRN89_18955), as in step 1 of reaction sequence 1.
2) 4-Phospho-L-aspartate => L-Aspartate 4-semialdehyde. Reaction R02291 (QRN89_11880, QRN89_18960), as in step 2 of reaction sequence 1.
3) L-Aspartate 4-semialdehyde => L-2,4-Diaminobutanoate. L-Glutamate + L-Aspartate 4-semialdehyde <=> 2-Oxoglutarate + L-2,4-Diaminobutanoate (R06977, EC 2.6.1.76). Catalysed by diaminobutyrate-2-oxoglutarate transaminase: ectB (QRN89_07605), QRN89_25905.
4) L-2,4-Diaminobutanoate => N(gamma)-Acetyldiaminobutyrate. L-2,4-Diaminobutanoate + Acetyl-CoA <=> N(gamma)-Acetyldiaminobutyrate + CoA (R06978, EC 2.3.1.178). Catalysed by L-2,4-diaminobutyric acid acetyltransferase: ectA (QRN89_07600).
5) N(gamma)-Acetyldiaminobutyrate => Ectoine. N(gamma)-Acetyldiaminobutyrate <=> H2O + Ectoine (R06979, EC 4.2.1.108). Catalysed by L-ectoine synthase: QRN89_07610.

[Reaction sequence 3]
1) Choline => Betaine aldehyde. Choline + Oxygen <=> Betaine aldehyde + Hydrogen peroxide (R01022, EC 1.1.3.17). Catalysed by choline oxidase: QRN89_03425.
2) Betaine aldehyde => Betaine. Betaine aldehyde + NAD+ + H2O <=> Betaine + NADH + 2 H+ (R02565, EC 1.2.1.8). Catalysed by betaine-aldehyde dehydrogenase: QRN89_03415, QRN89_21285, QRN89_25300, QRN89_25335. Alternatively: Betaine aldehyde + NADP+ + H2O <=> Betaine + NADPH + 2 H+ (R02566, EC 1.2.1.8). Catalysed by betaine-aldehyde dehydrogenase: QRN89_03415, QRN89_21285, QRN89_25300, QRN89_25335. Alternatively: Betaine aldehyde + Oxygen + H2O <=> Betaine + Hydrogen peroxide (R08211, EC 1.1.3.17). Catalysed by choline oxidase: QRN89_03425.

[Reaction sequence 4]
1) 3-Phospho-D-glycerate <=> 3-Phosphonooxypyruvate. 3-Phospho-D-glycerate + NAD+ <=> 3-Phosphonooxypyruvate + NADH + H+ (R01513, EC 1.1.1.95). Catalysed by D-3-phosphoglycerate dehydrogenase / 2-oxoglutarate reductase: QRN89_10010, serA (QRN89_24655).
2) 3-Phosphonooxypyruvate <=> O-Phospho-L-serine. O-Phospho-L-serine + 2-Oxoglutarate <=> 3-Phosphonooxypyruvate + L-Glutamate (R04173, EC 2.6.1.52). Catalysed by phosphoserine aminotransferase: serC (QRN89_15580).
3) O-Phospho-L-serine => L-Serine. O-Phospho-L-serine + H2O <=> L-Serine + Orthophosphate (R00582, EC 3.1.3.3). Catalysed by phosphoserine phosphatase: serB (QRN89_07310).

[Reaction sequence 5]
1) Glycine + Lipoylprotein <=> [Protein]-S8-aminomethyldihydrolipoyllysine + CO2 (R03425, EC 1.4.4.2). Catalysed by glycine cleavage system P protein (glycine dehydrogenase): gcvP (QRN89_04920).
2) [Protein]-S8-aminomethyldihydrolipoyllysine + Tetrahydrofolate <=> Dihydrolipoylprotein + 5,10-Methylenetetrahydrofolate + Ammonia (R04125, EC 2.1.2.10). Catalysed by glycine cleavage system T protein (aminomethyltransferase): gcvT (QRN89_24445).
3) Dihydrolipoylprotein => Lipoylprotein. Dihydrolipoylprotein + NAD+ <=> Lipoylprotein + NADH + H+ (R03815, EC 1.8.1.4). Catalysed by dihydrolipoyl dehydrogenase: lpdA (QRN89_09145).
4) From the substrate of step 2: Glycine + Tetrahydrofolate => Ammonia + 5,10-Methylenetetrahydrofolate. Glycine + Tetrahydrofolate + NAD+ <=> 5,10-Methylenetetrahydrofolate + Ammonia + CO2 + NADH + H+ (R01221, EC 1.4.1.27). Catalysed by glycine cleavage system P protein (glycine dehydrogenase): gcvP; dihydrolipoyl dehydrogenase: lpdA; glycine cleavage system T protein (aminomethyltransferase): gcvT; glycine cleavage system H protein: gcvH (QRN89_24440).

[Reaction sequence 6]
1) L-Serine + L-Homocysteine => L-Cystathionine. L-Serine + L-Homocysteine <=> L-Cystathionine + H2O (R01290, EC 4.2.1.22). Catalysed by cystathionine beta-synthase: QRN89_13975.
2) L-Cystathionine <=> L-Cysteine. L-Cystathionine + H2O <=> L-Cysteine + Ammonia + 2-Oxobutanoate (R01001, EC 4.4.1.1). Catalysed by cystathionine gamma-lyase: QRN89_17470.

[Further reactions]
Glycine <=> L-Serine. 5,10-Methylenetetrahydrofolate + Glycine + H2O <=> Tetrahydrofolate + L-Serine (R00945, EC 2.1.2.1). Catalysed by glycine hydroxymethyltransferase: glyA (QRN89_03715), glyA (QRN89_21345), glyA (QRN89_23875), glyA (QRN89_24435).
L-Serine => Pyruvate. L-Serine <=> Pyruvate + Ammonia (R00220, EC 4.3.1.17, 4.3.1.19). Catalysed by L-serine dehydratase: QRN89_24430; threonine dehydratase: ilvA (QRN89_21895).
L-2,4-Diaminobutanoate => 1,3-Diaminopropane. L-2,4-Diaminobutanoate <=> 1,3-Diaminopropane + CO2 (R07650, EC 4.1.1.86). Catalysed by L-2,4-diaminobutyrate decarboxylase: QRN89_08220.
Ectoine => 5-Hydroxyectoine. Ectoine + 2-Oxoglutarate + Oxygen <=> 5-Hydroxyectoine + Succinate + CO2 (R08050, EC 1.14.11.55). Catalysed by ectoine hydroxylase: thpD (QRN89_07615).
L-Threonine <=> Glycine. L-Threonine <=> Glycine + Acetaldehyde (R00751, EC 4.1.2.48). Catalysed by threonine aldolase: QRN89_03725, QRN89_04125.
Glycine => Glyoxylate. Glycine + H2O + Oxygen <=> Glyoxylate + Ammonia + Hydrogen peroxide (R00366, EC 1.4.3.3). Catalysed by D-amino-acid oxidase: QRN89_31035.
Glycine <=> L-2-Amino-3-oxobutanoic acid. Acetyl-CoA + Glycine <=> CoA + L-2-Amino-3-oxobutanoic acid (R00371, EC 2.3.1.29). Catalysed by glycine C-acetyltransferase: QRN89_02300.
Aminoacetone => Methylglyoxal. Aminoacetone + H2O + Oxygen <=> Methylglyoxal + Ammonia + Hydrogen peroxide (R02529, EC 1.4.3.21, 1.4.3.4). Catalysed by monoamine oxidase: QRN89_11005; primary-amine oxidase: QRN89_27080.
Glycine <=> L-Allothreonine. L-Allothreonine <=> Glycine + Acetaldehyde (R06171, EC 4.1.2.48). Catalysed by threonine aldolase: QRN89_03725, QRN89_04125.
L-Threonine => 2-Oxobutanoate. L-Threonine <=> 2-Oxobutanoate + Ammonia (R00996, EC 4.3.1.19). Catalysed by threonine dehydratase: ilvA.
L-Threonine => L-2-Amino-3-oxobutanoic acid. L-Threonine + NAD+ <=> L-2-Amino-3-oxobutanoic acid + NADH + H+ (R01465, EC 1.1.1.103). Catalysed by threonine 3-dehydrogenase: tdh (QRN89_02305).
L-Serine => L-Cysteine. L-Serine + Hydrogen sulfide <=> L-Cysteine + H2O (R00891, EC 4.2.1.22). Catalysed by cystathionine beta-synthase: QRN89_13975.
L-Serine => Phosphatidylserine. CDP-diacylglycerol + L-Serine <=> CMP + Phosphatidylserine (R01800, EC 2.7.8.8). Catalysed by CDP-diacylglycerol---serine O-phosphatidyltransferase: pssA (QRN89_28705).
L-Serine => L-Tryptophan. L-Serine + Indoleglycerol phosphate <=> L-Tryptophan + D-Glyceraldehyde 3-phosphate + H2O (R02722, EC 4.2.1.20). Catalysed by tryptophan synthase alpha chain: trpA (QRN89_08405); tryptophan synthase beta chain: trpB (QRN89_08410).
D-Glycerate => 2-Phospho-D-glycerate. D-Glycerate + ATP <=> 2-Phospho-D-glycerate + ADP (R08572, EC 2.7.1.165). Catalysed by glycerate 2-kinase: QRN89_28680.
2-Phospho-D-glycerate <=> 3-Phospho-D-glycerate (R01518, EC 5.4.2.11). Catalysed by 2,3-bisphosphoglycerate-dependent phosphoglycerate mutase: QRN89_16125.

The pathway described above: Glycine, serine and threonine metabolism - Streptomyces chengbuensis
KEGG pathway sche00260
Class: Metabolism > Amino acid metabolism

[Modules complete in this genome]
Serine biosynthesis, glycerate-3P => serine (M00020)
Ectoine biosynthesis, aspartate => ectoine (M00033)
Cysteine biosynthesis, homocysteine + serine => cysteine (M00338)
Threonine biosynthesis, aspartate => homoserine => threonine (M00018)
Betaine biosynthesis, choline => betaine (M00555)
Glycine cleavage system (M00621)
